Pantothenate/CoA biosynthesis in Thermocaproicibacter melissae MDTJ8

Genome GCF_024498295.1 (Clostridia); 2 of 13 orthologous groups present.

- CoaD, Phosphopantetheine adenylyltransferase (COG0669; EC 2.7.7.3): NOG13_RS02355 (WP_283110701.1, 164 aa)
  (R)-4'-phosphopantetheine + ATP + H(+) = 3'-dephospho-CoA + diphosphate
- CoaE, Dephospho-CoA kinase (COG0237; EC 2.7.1.24): NOG13_RS05795 (WP_283109636.1, 204 aa)
  3'-dephospho-CoA + ATP = ADP + CoA + H(+)
Not found in this genome: PanB (COG0413), PanE (COG1893), PanD (COG0853), GadA (COG0076), PanC (COG0414), aPPS (COG1701), CoaA (COG1072), PanK (COG5146), PoK (COG1829), CoaBC (COG0452), CAB4 (COG1019)
